Siroheme biosynthesis in Chimaeribacter californicus

Class: Porphyrin-containing compound metabolism. Proteins placed by automatic annotation (unreviewed entries).

Sub-pathway: precorrin-2 from uroporphyrinogen III
Step 1 of 1: uroporphyrinogen-III C-methyltransferase (EC 2.1.1.107); sirohydrochlorin ferrochelatase (EC 4.99.1.4); precorrin-2 dehydrogenase (EC 1.3.1.76). Genes: cobA (CYR55_13990, A0A2N5E2T4), cobA (CYR55_03330, A0A2N5EEJ8)
  uroporphyrinogen III + 2 S-adenosyl-L-methionine = precorrin-2 + 2 S-adenosyl-L-homocysteine + H(+) [RHEA:32459]
  siroheme + 2 H(+) = sirohydrochlorin + Fe(2+) [RHEA:24360]
  precorrin-2 + NAD(+) = sirohydrochlorin + NADH + 2 H(+) [RHEA:15613]

Not placed at a step:
Other members. Genes: cobA (CYR55_10275, A0A2N5E7G4)
